S-adenosylmethioninamine biosynthesis in Stenotrophomonas beteli

Class: Amine and polyamine biosynthesis. Proteins placed by automatic annotation (unreviewed entries).

Sub-pathway: S-adenosylmethioninamine from S-adenosyl-L-methionine
Step 1 of 1: adenosylmethionine decarboxylase (EC 4.1.1.50). Genes: speD (ARC23_15030, A0A0M0P5B5)
  S-adenosyl-L-methionine + H(+) = S-adenosyl 3-(methylsulfanyl)propylamine + CO2 [RHEA:15981]
